# Proteasome - Stylophora pistillata (Smooth Cauliflower Coral)
KEGG pathway spis03050
Organism: Stylophora pistillata (Smooth Cauliflower Coral) (Eukaryotes > Animals > other Eumetazoa > Cnidarians)
Projected from a reference pathway through KEGG orthologs, so not all of it need apply to this organism.
Class: Genetic Information Processing > Folding, sorting and degradation

The proteasome is a protein-destroying apparatus involved in many essential cellular functions, such as regulation of cell cycle, cell differentiation, signal transduction pathways, antigen processing for appropriate immune responses, stress signaling, inflammatory responses, and apoptosis. It is capable of degrading a variety of cellular proteins in a rapid and timely fashion and most substrate proteins are modified by ubiquitin before their degradation by the proteasome. The proteasome is a large protein complex consisting of a proteolytic core called the 20S particle and ancillary factors that regulate its activity in various ways. The most common form is the 26S proteasome containing one 20S core particle and two 19S regulatory particles that enable the proteasome to degrade ubiquitinated proteins by an ATP-dependent mechanism. Another form is the immunoproteasome containing two 11S regulatory particles, PA28 alpha and PA28 beta, which are induced by interferon gamma under the conditions of intensified immune response. Other regulatory particles include PA28 gamma and PA200. Although PA28 gamma also belongs to a family of activators of the 20S proteasome, it is localized within the nucleus and forms a homoheptamer. PA28 gamma has been implicated in the regulation of cell cycle progression and apoptosis. PA200 has been identified as a large nuclear protein that stimulates proteasomal hydrolysis of peptides.

Genes:
111328384: 26S proteasome non-ATPase regulatory subunit 3-like [K03033]
111343630: 26S proteasome non-ATPase regulatory subunit 9-like isoform X1 [K06693]
111321475: 26S proteasome non-ATPase regulatory subunit 12-like [K03035]
111328222: 26S proteasome non-ATPase regulatory subunit 11-like [K03036]
111335657: 26S proteasome non-ATPase regulatory subunit 6-like [K03037]
111330230: 26S proteasome non-ATPase regulatory subunit 7-like [K03038]
111340099: 26S proteasome non-ATPase regulatory subunit 13-like [K03039]
111343635: 26S proteasome non-ATPase regulatory subunit 14-like [K03030]
111327273: 26S proteasome non-ATPase regulatory subunit 8-like [K03031]
111324414: 26S proteasome non-ATPase regulatory subunit 4-like [K03029]
111341322: 26S proteasome non-ATPase regulatory subunit 2-like [K03028]
111325511: 26S proteasome non-ATPase regulatory subunit 1-like [K03032]
111333095: proteasomal ubiquitin receptor ADRM1-like [K06691]
111332771: 26S proteasome regulatory subunit 7 [K03061]
111327459: LOW QUALITY PROTEIN: 26S proteasome regulatory subunit 4-like [K03062]
111332724: 26S proteasome regulatory subunit 8 [K03066]
111330159: 26S proteasome regulatory subunit 10B [K03064]
111331744: 26S proteasome regulatory subunit 6A-B [K03065]
111332171: 26S proteasome regulatory subunit 6B [K03063]
111336671: proteasome activator complex subunit 3-like [K06698]
111330645: proteasome activator complex subunit 4-like [K06699]
111330413: proteasome subunit alpha type-6 [K02730; EC 3.4.25.1]
111341143: proteasome subunit alpha type-2 [K02726; EC 3.4.25.1]
111341074: proteasome subunit alpha type-4-like [K02728; EC 3.4.25.1]
111337020: proteasome subunit alpha type-7-A-like [K02731; EC 3.4.25.1]
111325047: proteasome subunit alpha type-5-like [K02729; EC 3.4.25.1]
111322885: LOW QUALITY PROTEIN: proteasome subunit alpha type-1-like [K02725; EC 3.4.25.1]
111327313: proteasome subunit alpha type-3-like [K02727; EC 3.4.25.1]
111332457: LOW QUALITY PROTEIN: proteasome subunit beta type-6-like [K02738; EC 3.4.25.1]
111321526: proteasome subunit beta type-7-like [K02739; EC 3.4.25.1]
111336914: proteasome subunit beta type-3-like [K02735; EC 3.4.25.1]
111337756: proteasome subunit beta type-2-like isoform X1 [K02734; EC 3.4.25.1]
111321130: proteasome subunit beta type-5-like [K02737; EC 3.4.25.1]
111339448: proteasome subunit beta type-1-B-like [K02732; EC 3.4.25.1]
111336115: proteasome subunit beta type-4-like [K02736; EC 3.4.25.1]
111344678: proteasome inhibitor PI31 subunit-like [K06700]
111338385: proteasome maturation protein-like [K11599]
